Organism: Sphaerisporangium rubeum. Proteins placed by automatic annotation (unreviewed entries).

Sub-pathway: L-glutamate from L-proline
Step 1 of 2: proline dehydrogenase (EC 1.5.5.2). Genes: BJ992_003840 (A0A7X0M8V6)
  L-proline + a quinone = (S)-1-pyrroline-5-carboxylate + a quinol + H(+) [RHEA:23784]
Step 2 of 2: L-glutamate gamma-semialdehyde dehydrogenase (EC 1.2.1.88). Genes: BJ992_003841 (A0A7X0M7C8)
  L-glutamate 5-semialdehyde + NAD(+) + H2O = L-glutamate + NADH + 2 H(+) [RHEA:30235]

Pathway: L-proline degradation into L-glutamate (amino-acid degradation) in Sphaerisporangium rubeum.
